Adenosylcobalamin biosynthesis in Rugosimonospora africana

Class: Cofactor biosynthesis. Proteins placed by automatic annotation (unreviewed entries).

Sub-pathway: cob(II)yrinate a,c-diamide from precorrin-2 (aerobic route)
Step 9 of 10: hydrogenobyrinic acid a,c-diamide synthase (glutamine-hydrolyzing) (EC 6.3.5.9). Genes: cobB_2 (Raf01_30060, A0A8J3QQ25)
  hydrogenobyrinate + 2 L-glutamine + 2 ATP + 2 H2O = hydrogenobyrinate a,c-diamide + 2 L-glutamate + 2 ADP + 2 phosphate + 2 H(+) [RHEA:12544]

Sub-pathway: cob(II)yrinate a,c-diamide from sirohydrochlorin (anaerobic route)
Step 6 of 10: cobalt-precorrin-5B (C(1))-methyltransferase (EC 2.1.1.195). Genes: cbiD (Raf01_30090, A0A8J3QR67)
  Co-precorrin-5B + S-adenosyl-L-methionine = Co-precorrin-6A + S-adenosyl-L-homocysteine [RHEA:26285]

Sub-pathway: adenosylcobalamin from cob(II)yrinate a,c-diamide
Step 2 of 7: corrinoid adenosyltransferase (EC 2.5.1.17). Genes: Raf01_16470 (A0A8J3QPQ2)
  2 cob(II)alamin + reduced [electron-transfer flavoprotein] + 2 ATP = 2 adenosylcob(III)alamin + 2 triphosphate + oxidized [electron-transfer flavoprotein] + 3 H(+) [RHEA:28671]
  2 cob(II)yrinate a,c diamide + reduced [electron-transfer flavoprotein] + 2 ATP = 2 adenosylcob(III)yrinate a,c-diamide + 2 triphosphate + oxidized [electron-transfer flavoprotein] + 3 H(+) [RHEA:11528]
Step 5 of 7: adenosylcobinamide-phosphate guanylyltransferase (EC 2.7.7.62); adenosylcobinamide kinase (EC 2.7.1.156). Genes: Raf01_69150 (A0A8J3QZH8)
  adenosylcob(III)inamide phosphate + GTP + H(+) = adenosylcob(III)inamide-GDP + diphosphate [RHEA:22712]
  adenosylcob(III)inamide + GTP = adenosylcob(III)inamide phosphate + GDP + H(+) [RHEA:15765]
  adenosylcob(III)inamide + ATP = adenosylcob(III)inamide phosphate + ADP + H(+) [RHEA:15769]
Step 7 of 7: adenosylcobinamide-GDP ribazoletransferase (EC 2.7.8.26). Genes: cobS (Raf01_69160, A0A8J3VU82)
  alpha-ribazole 5'-phosphate + adenosylcob(III)inamide-GDP = adenosylcob(III)alamin 5'-phosphate + GMP + H(+) [RHEA:23560]
  alpha-ribazole + adenosylcob(III)inamide-GDP = adenosylcob(III)alamin + GMP + H(+) [RHEA:16049]

Not placed at a step:
Other members. Genes: Raf01_30070 (A0A8J3QP57), Raf01_30100 (A0A8J3QPZ7), Raf01_30110 (A0A8J3QQS8), Raf01_30080 (A0A8J3QQT2), Raf01_30130 (A0A8J3QU12), cobD (Raf01_84890, A0A8J3R1W6), cobQ (Raf01_84880, A0A8J3R5D3)
